Inositol phosphate metabolism - Defluviicoccus vanus
KEGG pathway dvn00562
Organism: Defluviicoccus vanus (Prokaryotes > Bacteria > Alphaproteobacteria > Defluviicoccus)
Genes are placed on KEGG's reference pathway by orthology. The organism may not use every step.
Class: Metabolism > Carbohydrate metabolism

[Reactions]
1D-myo-Inositol 3-phosphate => myo-Inositol. 1D-myo-Inositol 3-phosphate + H2O <=> myo-Inositol + Orthophosphate (R01187, EC 3.1.3.25). Catalysed by myo-inositol-1(or 4)-monophosphatase: HQ394_02895.
Inositol 1-phosphate => myo-Inositol. Inositol 1-phosphate + H2O <=> myo-Inositol + Orthophosphate (R01185, EC 3.1.3.25). Catalysed by myo-inositol-1(or 4)-monophosphatase: HQ394_02895.
Glycerone phosphate => D-Glyceraldehyde 3-phosphate. D-Glyceraldehyde 3-phosphate <=> Glycerone phosphate (R01015, EC 5.3.1.1). Catalysed by triosephosphate isomerase (TIM): HQ394_17670.
myo-Inositol 4-phosphate => myo-Inositol. myo-Inositol 4-phosphate + H2O <=> myo-Inositol + Orthophosphate (R01186, EC 3.1.3.25). Catalysed by myo-inositol-1(or 4)-monophosphatase: HQ394_02895.
